A KEGG organism pathway
Organism: Desulfovibrio desulfuricans ATCC 27774 (Prokaryotes > Bacteria > Thermodesulfobacteriota > Desulfovibrio)
Derived from the reference map by orthology, which does not show that the pathway is active here.

## Genes
* Ddes_1636: DNA-directed RNA polymerase, beta subunit [K03043; EC 2.7.7.6]
* Ddes_1637: DNA-directed RNA polymerase, beta' subunit [K03046; EC 2.7.7.6]
* Ddes_0686: DNA-directed RNA polymerase, alpha subunit [K03040; EC 2.7.7.6]
* Ddes_2161: DNA-directed RNA polymerase, omega subunit [K03060; EC 2.7.7.6]

This pathway is RNA polymerase - Desulfovibrio desulfuricans ATCC 27774.
KEGG pathway dds03020
Class: Genetic Information Processing > Transcription
